# Lipid metabolism > phytosterol metabolism > plant sterol pathway > sterol C-22 desaturase

Organism: Solanum lycopersicum
Source: MapMan bin assignment (MapMan store resource 539)

Genes assigned to this bin (1):
- CYP710A11 (cytochrome P450 710A11)

Identifier: 5.5.1.9
Parent bin: Lipid metabolism > phytosterol metabolism > plant sterol pathway
